Oxidative phosphorylation in Neptunomonas antarctica

Class: Energy metabolism. Proteins placed by automatic annotation (unreviewed entries).

Member: cytochrome-c oxidase (EC 7.1.1.9). Genes: SAMN05421760_101495 (A0A1N7J2B8), SAMN05421760_102512 (A0A1N7KK58)
  4 Fe(II)-[cytochrome c] + O2 + 8 H(+)(in) = 4 Fe(III)-[cytochrome c] + 2 H2O + 4 H(+)(out) [RHEA:11436]
Other members. Genes: SAMN05421760_102514 (A0A1N7KKA5)
